Organism: Cardamine hirsuta
Source: MapMan bin assignment (PLAZA 5.0)

Genes assigned to this bin (1):
- CARHR241010

MapMan bin: External stimuli response > salinity > SOS (Salt Overly Sensitive) signalling pathway > SOS3-SOS2 signalling > calcium-dependent regulatory protein (SCaBP8/CBL10)
Identifier: 26.6.1.1.3
Parent bin: External stimuli response > salinity > SOS (Salt Overly Sensitive) signalling pathway > SOS3-SOS2 signalling
